One subsystem of EMBL GEMs Legionella longbeachae NSW150, a genome-scale metabolic model of Legionella longbeachae NSW150: 4 reactions and 2 genes.
The model file names no subsystems; reactions are grouped by the subsystem or pathway that their identifiers have in BiGG, VMH, KEGG or MetaCyc, so a group may be only a fragment of its pathway.

reaction | equation | compartment | EC | gene rule | PMID
Methylglyoxal synthase | Dihydroxyacetone phosphate => Methylglyoxal + Phosphate | cytosol | 4.2.3.3 | none (spontaneous) | -
D-Lactaldehyde:NAD+ 1-oxidoreductase | H+ + Methylglyoxal + Nicotinamide adenine dinucleotide - reduced => D-Lactaldehyde + Nicotinamide adenine dinucleotide | cytosol | 1.1.1.79 | - | -
Lactoylglutathione lyase | Reduced glutathione + Methylglyoxal => (R)-S-Lactoylglutathione | cytosol | 4.4.1.5 | LLO_RS17315 [WP_003633905_1] | -
Hydroxyacylglutathione hydrolase | H2O + (R)-S-Lactoylglutathione => Reduced glutathione + H+ + D-Lactate | cytosol | 3.1.2.6 | gloB [WP_003632134_1] | -

Subsystem: Methylglyoxal Metabolism